Hypericibacter-adhaerens (paromita98/RECONSTRUCTION-OF-GENOME-SCALE-METABOLIC-MODEL): N-acetylneuraminate and N-acetylmannosamine degradation II
Organism: Hypericibacter adhaerens
6 reactions and 1 gene.

1. N-acetyl-D-glucosamine 2-epimerase (rxn00897_c0), EC 5.1.3.8
   N-Acetyl-D-glucosamine <-> N-Acetyl-D-mannosamine  (cytosol)
   Genes: NZ_CP042582_1_5605046_5602992

2. N-Acetylneuraminate pyruvate-lyase (N-acetyl-D-mannosamine-forming) (rxn01322_c0), EC 4.1.3.3
   Neu5Ac <-> Pyruvate + N-Acetyl-D-mannosamine  (cytosol)

3. N-Acetylneuraminate pyruvate-lyase (N-acetyl-D-mannosamine-forming) (rxn15266_c0), EC 4.1.3.3
   5-acetamido-3,5-dideoxy-D-glycero-alpha-D-galacto-non-2-ulopyranosonate <-> Pyruvate + N-Acetyl-D-mannosamine  (cytosol)

4. N-Acetylneuraminate pyruvate-lyase (N-acetyl-D-mannosamine-forming) (rxn15267_c0), EC 4.1.3.3
   5-acetamido-3,5-dideoxy-D-glycero-beta-D-galacto-non-2-ulopyranosonate <-> Pyruvate + N-Acetyl-D-mannosamine  (cytosol)

5. N-acetyl-D-glucosamine 2-epimerase (rxn15161_c0), EC 5.1.3.8
   N-Acetyl-beta-D-glucosamine <-> N-Acetyl-D-mannosamine  (cytosol)
   Genes: NZ_CP042582_1_5605046_5602992

6. N-Acyl-D-glucosamine 2-epimerase (rxn06208_c0), EC 5.1.3.8
   N-Acyl-D-glucosamine <-> N-Acyl-D-mannosamine  (cytosol)
   Genes: NZ_CP042582_1_5605046_5602992